N-acetylmuramate degradation in Streptomyces fungicidicus

Class: Amino-sugar metabolism. Proteins placed by automatic annotation (unreviewed entries).

Member: N-acetylmuramic acid 6-phosphate etherase (EC 4.2.1.126). Genes: murQ (CNQ36_15550, A0A494UW79)
  N-acetyl-D-muramate 6-phosphate + H2O = N-acetyl-D-glucosamine 6-phosphate + (R)-lactate [RHEA:26410]
